flavonoid biosynthesis

Organism: Theobroma cacao
Source: CocoaCyc enzyme list, placed on PMN pathways by enzyme name (computationally predicted pathway/genome database)

Reactions in order:
1. 4-coumarate + coenzyme A + ATP => (E)-4-coumaroyl-CoA + AMP + diphosphate (EC 6.2.1.12; 4-COUMARATE--COA-LIGASE-RXN)
   enzyme: 4-coumarate--CoA ligase, encoded by Thecc.06G132100, Thecc.09G171400, Thecc.05G213600, Thecc.04G059600
2. 3 H+ + (E)-4-coumaroyl-CoA + 3 malonyl-CoA => naringenin chalcone + 3 CO2 + 4 coenzyme A (EC 2.3.1.74; NARINGENIN-CHALCONE-SYNTHASE-RXN)
   enzyme: naringenin-chalcone synthase, encoded by Thecc.08G142200, Thecc.05G148400, Thecc.05G148500, Thecc.05G148600, Thecc.04G049300, Thecc.08G141900, Thecc.04G210200
3. naringenin chalcone => (2S)-naringenin (EC 5.5.1.6; APIGNAR-RXN)
   enzyme: Chalcone isomerase, encoded by Thecc.10G181400, Thecc.01G277600, Thecc.10G060600, Thecc.10G061200, Thecc.10G060800, Thecc.07G140300, Thecc.09G064800
4. (2S)-naringenin + 2-oxoglutarate + dioxygen => (+)-dihydrokaempferol + succinate + CO2 (EC 1.14.11.9; NARINGENIN-3-DIOXYGENASE-RXN)
   no enzyme is linked to this step in the database
5. 4 H+ + (E)-4-coumaroyl-CoA + 3 malonyl-CoA + NADPH => isoliquiritigenin + 4 coenzyme A + 3 CO2 + NADP+ + H2O (EC 2.3.1.170; RXN-3142)
   no enzyme is linked to this step in the database
   follows step 1

Genes (18): Thecc.06G132100, Thecc.09G171400, Thecc.05G213600, Thecc.04G059600, Thecc.08G142200, Thecc.05G148400, Thecc.05G148500, Thecc.05G148600, Thecc.04G049300, Thecc.08G141900, Thecc.04G210200, Thecc.10G181400, Thecc.01G277600, Thecc.10G060600, Thecc.10G061200, Thecc.10G060800, Thecc.07G140300, Thecc.09G064800

Identifier: PWY1F-FLAVSYN
Synonyms: flavonoid biosynthesis
Pathway class: Flavonoid Biosynthesis
Linked pathways: 4-coumarate -> phenylpropanoid biosynthesis, initial reactions; (+)-dihydrokaempferol -> flavonol biosynthesis -> leucopelargonidin and leucocyanidin biosynthesis
Evidence in the reference record: experimental
References: PMID 10536025

Summary (from the reference record of this pathway):
Flavonoids are secondary metabolites formed from phenylpropanoid and fatty acid derivatives and have important functions, acting as UV-B protectors [PMID 11724379], attractors of pollinators and seed dispersers, insect feeding attractors, anti-feedants, signal molecules in legume-rhizobium bacteria interactions [PMID 3738520], and fungicides. Flavonoids have also received a lot of attention due to their effect of human health. In some plant species, flavonoids are required for fertility, but this is not the case in Arabidopsis [PMID 8672888]. Biosynthesis is thought to occur in the cytoplasm through enzymes that are associated with the endoplasmatic reticulum membranes [PMID 3321063] where the enzymes form a large, macromolecular complex [PMID 10536025]. The structure of the major flavonoids in Arabidopsis have recently been described [PMID 10514319]. Under greenhouse conditions, only kaempferol glycosides accumulate in Arabidopsis. With higher UV exposure, quercetin metabolites can be detected as well [PMID 10514319]. Most flavonoids accumulate in the vacuole, the cuticular wax and in the cell wall [PMID 10975502]. Flavonoids constitute a relatively diverse family of aromatic molecules that are derived from Phenylalanine and malonyl-coenzyme A (CoA; via the fatty acidic pathway). [PMID 11402179] There are six major subgroups found in most higher plants: the chalcones, flavones, flavonols, flavandiols, anthocyanins, and condensed tannins (proanthocyanidins); a seventh group, the aurones, are not ubiquitos. Isoflavonoids are found mostly in legumes but also in a small number of non-legume plants and another specialized form of flavonoids, the phlobaphenes (monomers: 3-deoxyanthocyanins), have been detected in only a few species so far. Stilbenes, closely related to flavonoids, are synthesized by yet another group of unrelated species.
